Redox homeostasis > ascorbate-based redox regulation > monodehydroascorbate reductase (MDAR)
Helianthus annuus, MapMan bin assignment (PLAZA 5.0)

Identifier: 10.5.2
Parent bin: Redox homeostasis > ascorbate-based redox regulation

Genes assigned to this bin (5):
- HanXRQChr15g0475021
- HanXRQChr12g0377281
- HanXRQChr07g0198871
- HanXRQChr03g0085961
- HanXRQChr14g0450411
